Fructose and mannose metabolism - Edwardsiella ictaluri
KEGG pathway eic00051
Organism: Edwardsiella ictaluri (Prokaryotes > Bacteria > Enterobacteria > Edwardsiella)
Projected from a reference pathway through KEGG orthologs, so not all of it need apply to this organism.
Class: Metabolism > Carbohydrate metabolism

## Reactions
  D-Fructose 6-phosphate <=> D-Mannose 6-phosphate. D-Mannose 6-phosphate <=> D-Fructose 6-phosphate (R00772, EC 5.3.1.8). Catalysed by mannose-6-phosphate isomerase: NT01EI_2079.
  D-Fructose 6-phosphate => D-Fructose 1,6-bisphosphate. ATP + D-Fructose 6-phosphate <=> ADP + D-Fructose 1,6-bisphosphate (R00756, EC 2.7.1.11). Catalysed by 6-phosphofructokinase 1: NT01EI_3808; 6-phosphofructokinase 2: NT01EI_1878.
  D-Fructose 1,6-bisphosphate => D-Fructose 6-phosphate. D-Fructose 1,6-bisphosphate + H2O <=> D-Fructose 6-phosphate + Orthophosphate (R00762, EC 3.1.3.11). Catalysed by fructose-1,6-bisphosphatase II: NT01EI_3791; fructose-1,6-bisphosphatase I: NT01EI_0441.
  D-Fructose 1,6-bisphosphate <=> D-Glyceraldehyde 3-phosphate. D-Fructose 1,6-bisphosphate <=> Glycerone phosphate + D-Glyceraldehyde 3-phosphate (R01068, EC 4.1.2.13). Catalysed by fructose-bisphosphate aldolase, class II: NT01EI_1760, NT01EI_3367.
  D-Glyceraldehyde 3-phosphate <=> Glycerone phosphate (R01015, EC 5.3.1.1). Catalysed by triosephosphate isomerase (TIM): NT01EI_3785.
  D-Fructose 1-phosphate <=> Glycerone phosphate + D-Glyceraldehyde (R02568, EC 4.1.2.13). Catalysed by fructose-bisphosphate aldolase, class II: NT01EI_1760, NT01EI_3367.
  D-Fructose 1-phosphate => D-Fructose 1,6-bisphosphate. ATP + D-Fructose 1-phosphate <=> ADP + D-Fructose 1,6-bisphosphate (R13203, EC 2.7.1.56). Catalysed by 1-phosphofructokinase: NT01EI_2591.
  D-Fructose => D-Fructose 1-phosphate. Protein N(pi)-phospho-L-histidine + D-Fructose <=> Protein histidine + D-Fructose 1-phosphate (R03232, EC 2.7.1.202). Catalysed by fructose PTS system EIIBC or EIIC component: NT01EI_2590.
  D-Mannose => D-Mannose 6-phosphate. Protein N(pi)-phospho-L-histidine + D-Mannose <=> Protein histidine + D-Mannose 6-phosphate (R02630, EC 2.7.1.191). Catalysed by mannose PTS system EIIAB component: NT01EI_1721; mannose PTS system EIIC component: NT01EI_1720; mannose PTS system EIID component: NT01EI_1719.
  D-Allose 6-phosphate <=> D-Allulose 6-phosphate (R09030, EC 5.3.1.6). Catalysed by ribose 5-phosphate isomerase B: NT01EI_1222.
  D-Mannitol 1-phosphate <=> Mannitol. D-Mannitol 1-phosphate + H2O <=> Mannitol + Orthophosphate (R02167, EC 3.1.3.22). Catalysed by mannitol-1-/sugar-/sorbitol-6-phosphatase: NT01EI_0668, NT01EI_2690; mannitol-1-/sugar-/sorbitol-6-/2-deoxyglucose-6-phosphatase: NT01EI_1734.

## Compounds on the reference map, across all species
D-Fructose 6-phosphate; D-Fructose; GDP-mannose; Glycerone phosphate; D-Glyceraldehyde 3-phosphate; D-Mannose; (S)-Lactate; L-Sorbose; alpha-D-Glucose; D-Mannose 6-phosphate; GDP-L-fucose; D-Fructose 1,6-bisphosphate; Mannitol; (S)-Lactaldehyde; Mannan; L-Rhamnose; D-Glyceraldehyde; D-Mannose 1-phosphate; D-Mannitol 1-phosphate; beta-D-Fructose 2,6-bisphosphate; D-Sorbitol; L-Rhamnulose; GDP-D-mannuronate; L-Fucose; D-Fructose 1-phosphate; Sorbitol 6-phosphate; L-Fuculose 1-phosphate; L-Rhamnulose 1-phosphate; GDP-4-dehydro-6-deoxy-D-mannose; Fructan; D-Allose; L-Fuconate; L-Fuculose; (Alginate)n; L-Rhamnonate; L-Rhamnofuranose; 1,4-beta-D-Mannan; Sorbose 1-phosphate; D-Allose 6-phosphate; GDP-6-deoxy-D-talose; L-Fucose 1-phosphate; L-Rhamnono-1,4-lactone; GDP-6-deoxy-D-mannose; beta-D-Fructose 2-phosphate; 2-Dehydro-3-deoxy-L-fuconate; 2-Dehydro-3-deoxy-L-rhamnonate; (beta-D-Mannuronate)n; Oligouronide with 4-deoxy-alpha-L-erythro-hex-4-enopyranuronosyl group; ADP-mannose; 2-(alpha-D-Mannosyl)-3-phosphoglycerate; 2-O-(alpha-D-Mannosyl)-D-glycerate; L-Fucono-1,5-lactone; D-Allulose 6-phosphate; 2,4-Diketo-3-deoxy-L-fuconate; beta-L-Fucopyranose

## Related pathways
  Glycolysis / Gluconeogenesis; Galactose metabolism; Ascorbate and aldarate metabolism; Amino sugar and nucleotide sugar metabolism; Pyruvate metabolism
